Pathway: Lysine biosynthesis - Pseudoalteromonas piscicida
KEGG pathway ppis00300
Organism: Pseudoalteromonas piscicida (Prokaryotes > Bacteria > other Gammaproteobacteria > Pseudoalteromonas)
The steps and any description are KEGG's general ones. This genome's genes are matched to them by orthology.
Class: Metabolism > Amino acid metabolism

Lysine biosynthesis, succinyl-DAP pathway, aspartate => lysine (module M00016, complete in this genome):
1) L-Aspartate => 4-Phospho-L-aspartate. ATP + L-Aspartate <=> ADP + 4-Phospho-L-aspartate (R00480, EC 2.7.2.4). Catalysed by aspartate kinase: B1L02_04010, B1L02_09490; bifunctional aspartokinase / homoserine dehydrogenase 1: B1L02_03530, B1L02_23375; bifunctional aspartokinase / homoserine dehydrogenase 2: B1L02_15595.
2) 4-Phospho-L-aspartate => L-Aspartate 4-semialdehyde. L-Aspartate 4-semialdehyde + Orthophosphate + NADP+ <=> 4-Phospho-L-aspartate + NADPH + H+ (R02291, EC 1.2.1.11). Catalysed by aspartate-semialdehyde dehydrogenase: B1L02_11360, asd (B1L02_20600).
3) L-Aspartate 4-semialdehyde => (2S,4S)-4-Hydroxy-2,3,4,5-tetrahydrodipicolinate. L-Aspartate 4-semialdehyde + Pyruvate <=> (2S,4S)-4-Hydroxy-2,3,4,5-tetrahydrodipicolinate + H2O (R10147, EC 4.3.3.7). Catalysed by 4-hydroxy-tetrahydrodipicolinate synthase: B1L02_01265, dapA (B1L02_19950).
4) (2S,4S)-4-Hydroxy-2,3,4,5-tetrahydrodipicolinate => 2,3,4,5-Tetrahydrodipicolinate. 2,3,4,5-Tetrahydrodipicolinate + NAD+ + H2O <=> (2S,4S)-4-Hydroxy-2,3,4,5-tetrahydrodipicolinate + NADH + H+ (R04198, EC 1.17.1.8). Catalysed by 4-hydroxy-tetrahydrodipicolinate reductase: B1L02_09785. Alternatively: 2,3,4,5-Tetrahydrodipicolinate + NADP+ + H2O <=> (2S,4S)-4-Hydroxy-2,3,4,5-tetrahydrodipicolinate + NADPH + H+ (R04199, EC 1.17.1.8). Catalysed by 4-hydroxy-tetrahydrodipicolinate reductase: B1L02_09785.
5) 2,3,4,5-Tetrahydrodipicolinate => N-Succinyl-2-L-amino-6-oxoheptanedioate. Succinyl-CoA + 2,3,4,5-Tetrahydrodipicolinate + H2O <=> CoA + N-Succinyl-2-L-amino-6-oxoheptanedioate (R04365, EC 2.3.1.117). Catalysed by 2,3,4,5-tetrahydropyridine-2,6-dicarboxylate N-succinyltransferase: B1L02_01260, dapD (B1L02_05475).
6) N-Succinyl-2-L-amino-6-oxoheptanedioate <=> N-Succinyl-LL-2,6-diaminoheptanedioate. N-Succinyl-LL-2,6-diaminoheptanedioate + 2-Oxoglutarate <=> N-Succinyl-2-L-amino-6-oxoheptanedioate + L-Glutamate (R04475, EC 2.6.1.17). Catalysed by acetylornithine/N-succinyldiaminopimelate aminotransferase: B1L02_15505, B1L02_20100.
7) N-Succinyl-LL-2,6-diaminoheptanedioate => LL-2,6-Diaminoheptanedioate. N-Succinyl-LL-2,6-diaminoheptanedioate + H2O <=> Succinate + LL-2,6-Diaminoheptanedioate (R02734, EC 3.5.1.18). Catalysed by succinyl-diaminopimelate desuccinylase: B1L02_06500, B1L02_12500.
8) LL-2,6-Diaminoheptanedioate <=> meso-2,6-Diaminoheptanedioate (R02735, EC 5.1.1.7). Catalysed by diaminopimelate epimerase: B1L02_00405.
9) meso-2,6-Diaminoheptanedioate => L-Lysine. meso-2,6-Diaminoheptanedioate <=> L-Lysine + CO2 (R00451, EC 4.1.1.20). Catalysed by diaminopimelate decarboxylase: lysA (B1L02_00410), B1L02_01255, B1L02_05880.

Further reactions:
* meso-2,6-Diaminoheptanedioate => UDP-N-acetylmuramoyl-L-alanyl-gamma-D-glutamyl-meso-2,6-diaminopimelate. ATP + UDP-N-acetylmuramoyl-L-alanyl-D-glutamate + meso-2,6-Diaminoheptanedioate <=> ADP + Orthophosphate + UDP-N-acetylmuramoyl-L-alanyl-gamma-D-glutamyl-meso-2,6-diaminopimelate (R02788, EC 6.3.2.13). Catalysed by UDP-N-acetylmuramoyl-L-alanyl-D-glutamate--2,6-diaminopimelate ligase: B1L02_14875.
* UDP-N-acetylmuramoyl-L-alanyl-gamma-D-glutamyl-meso-2,6-diaminopimelate => UDP-N-acetylmuramoyl-L-alanyl-D-glutamyl-6-carboxy-L-lysyl-D-alanyl-D-alanine. ATP + UDP-N-acetylmuramoyl-L-alanyl-gamma-D-glutamyl-meso-2,6-diaminopimelate + D-Alanyl-D-alanine <=> ADP + Orthophosphate + UDP-N-acetylmuramoyl-L-alanyl-D-glutamyl-6-carboxy-L-lysyl-D-alanyl-D-alanine (R04617, EC 6.3.2.10). Catalysed by UDP-N-acetylmuramoyl-tripeptide--D-alanyl-D-alanine ligase: murF (B1L02_14870).
* L-Homoserine <=> L-Aspartate 4-semialdehyde. L-Homoserine + NAD+ <=> L-Aspartate 4-semialdehyde + NADH + H+ (R01773, EC 1.1.1.3). Catalysed by bifunctional aspartokinase / homoserine dehydrogenase 1: B1L02_03530, B1L02_23375; bifunctional aspartokinase / homoserine dehydrogenase 2: B1L02_15595.
* L-Homoserine <=> L-Aspartate 4-semialdehyde. L-Homoserine + NADP+ <=> L-Aspartate 4-semialdehyde + NADPH + H+ (R01775, EC 1.1.1.3). Catalysed by bifunctional aspartokinase / homoserine dehydrogenase 1: B1L02_03530, B1L02_23375; bifunctional aspartokinase / homoserine dehydrogenase 2: B1L02_15595.

Modules complete in this genome:
* Lysine biosynthesis, succinyl-DAP pathway, aspartate => lysine (M00016)
